# Pyruvate metabolism - Rhodoferax ferrireducens
KEGG pathway rfr00620
Organism: Rhodoferax ferrireducens (Prokaryotes > Bacteria > Betaproteobacteria > Rhodoferax)
Derived from the reference map by orthology, which does not show that the pathway is active here.
Class: Metabolism > Carbohydrate metabolism

[Pyruvate oxidation, pyruvate => acetyl-CoA (module M00307, complete in this genome)]
1. Pyruvate + Thiamin diphosphate => 2-(alpha-Hydroxyethyl)thiamine diphosphate. Pyruvate + Thiamin diphosphate <=> 2-(alpha-Hydroxyethyl)thiamine diphosphate + CO2 (R00014, EC 1.2.4.1). Catalysed by pyruvate dehydrogenase E1 component subunit alpha: Rfer_0387; pyruvate dehydrogenase E1 component subunit beta: Rfer_0386; pyruvate dehydrogenase E1 component: Rfer_2212, Rfer_3650.
2. 2-(alpha-Hydroxyethyl)thiamine diphosphate + Enzyme N6-(lipoyl)lysine <=> [Dihydrolipoyllysine-residue acetyltransferase] S-acetyldihydrolipoyllysine + Thiamin diphosphate (R03270, EC 1.2.4.1). Catalysed by pyruvate dehydrogenase E1 component subunit alpha: Rfer_0387; pyruvate dehydrogenase E1 component subunit beta: Rfer_0386; pyruvate dehydrogenase E1 component: Rfer_2212, Rfer_3650.
3. [Dihydrolipoyllysine-residue acetyltransferase] S-acetyldihydrolipoyllysine <=> Acetyl-CoA + Enzyme N6-(dihydrolipoyl)lysine. Acetyl-CoA + Enzyme N6-(dihydrolipoyl)lysine <=> CoA + [Dihydrolipoyllysine-residue acetyltransferase] S-acetyldihydrolipoyllysine (R02569, EC 2.3.1.12). Catalysed by pyruvate dehydrogenase E2 component (dihydrolipoyllysine-residue acetyltransferase): Rfer_2213, Rfer_0385.
Alternative to steps 1-3: Pyruvate => Acetyl-CoA. Pyruvate + CoA + NAD+ <=> Acetyl-CoA + CO2 + NADH + H+ (R00209, EC 1.2.1.104). Catalysed by pyruvate dehydrogenase E1 component subunit alpha: Rfer_0387; pyruvate dehydrogenase E1 component subunit beta: Rfer_0386; pyruvate dehydrogenase E1 component: Rfer_2212, Rfer_3650; dihydrolipoyl dehydrogenase: Rfer_2214, Rfer_2319, Rfer_0181; pyruvate dehydrogenase E2 component (dihydrolipoyllysine-residue acetyltransferase): Rfer_2213, Rfer_0385. Alternatively: 2 Reduced ferredoxin + Acetyl-CoA + CO2 + 2 H+ <=> 2 Oxidized ferredoxin + Pyruvate + CoA (R01196, EC 1.2.7.1, 1.2.7.11). Catalysed by pyruvate ferredoxin oxidoreductase alpha subunit: Rfer_2186; pyruvate ferredoxin oxidoreductase beta subunit: Rfer_2185; pyruvate ferredoxin oxidoreductase gamma subunit: Rfer_2187; 2-oxoglutarate/2-oxoacid ferredoxin oxidoreductase subunit alpha: Rfer_2799; 2-oxoglutarate/2-oxoacid ferredoxin oxidoreductase subunit beta: Rfer_2798; pyruvate-ferredoxin/flavodoxin oxidoreductase: Rfer_3209. Alternatively: Pyruvate + CoA + Oxidized flavodoxin <=> Acetyl-CoA + CO2 + Reduced flavodoxin (R10866, EC 1.2.8.1). Catalysed by pyruvate-ferredoxin/flavodoxin oxidoreductase: Rfer_3209.
4. Enzyme N6-(dihydrolipoyl)lysine <=> Enzyme N6-(lipoyl)lysine. Enzyme N6-(dihydrolipoyl)lysine + NAD+ <=> Enzyme N6-(lipoyl)lysine + NADH + H+ (R07618, EC 1.8.1.4). Catalysed by dihydrolipoyl dehydrogenase: Rfer_2214, Rfer_2319, Rfer_0181.

[Phosphate acetyltransferase-acetate kinase pathway, acetyl-CoA => acetate (module M00579, complete in this genome)]
1. Acetyl-CoA <=> Acetyl phosphate. Acetyl-CoA + Orthophosphate <=> CoA + Acetyl phosphate (R00230, EC 2.3.1.8). Catalysed by phosphate acetyltransferase: Rfer_2974; phosphate acetyltransferase: Rfer_0262.
2. Acetyl phosphate <=> Acetate. ATP + Acetate <=> ADP + Acetyl phosphate (R00315, EC 2.7.2.1). Catalysed by acetate kinase: Rfer_2975.

[CAM (Crassulacean acid metabolism), dark (module M00168, complete in this genome)]
1. Phosphoenolpyruvate + CO2 => Oxaloacetate. Orthophosphate + Oxaloacetate <=> H2O + Phosphoenolpyruvate + CO2 (R00345, EC 4.1.1.31). Catalysed by phosphoenolpyruvate carboxylase: Rfer_1714.
2. Oxaloacetate <=> (S)-Malate. (S)-Malate + NAD+ <=> Oxaloacetate + NADH + H+ (R00342, EC 1.1.1.37). Catalysed by malate dehydrogenase: Rfer_2403, Rfer_1803.

[CAM (Crassulacean acid metabolism), light (module M00169, complete in this genome)]
1. (S)-Malate <=> Pyruvate + CO2. (S)-Malate + NADP+ <=> Pyruvate + CO2 + NADPH + H+ (R00216, EC 1.1.1.40). Catalysed by malate dehydrogenase (oxaloacetate-decarboxylating)(NADP+): Rfer_1424, Rfer_0093.
2. Pyruvate <=> Phosphoenolpyruvate. ATP + Pyruvate + Orthophosphate <=> AMP + Phosphoenolpyruvate + Diphosphate (R00206, EC 2.7.9.1). Catalysed by pyruvate, orthophosphate dikinase: Rfer_0088.

[Further reactions]
Pyruvate <=> Phosphoenolpyruvate. ATP + Pyruvate + H2O <=> AMP + Phosphoenolpyruvate + Orthophosphate (R00199, EC 2.7.9.2). Catalysed by pyruvate, water dikinase: Rfer_2191.
Phosphoenolpyruvate => Pyruvate. ATP + Pyruvate <=> ADP + Phosphoenolpyruvate (R00200, EC 2.7.1.40). Catalysed by pyruvate kinase: Rfer_0205.
Acetyl phosphate => Acetate. Acetyl phosphate + H2O <=> Acetate + Orthophosphate (R00317, EC 3.6.1.7). Catalysed by acylphosphatase: Rfer_1453.
Acetate <=> Acetyl adenylate. ATP + Acetate <=> Diphosphate + Acetyl adenylate (R00316, EC 6.2.1.1). Catalysed by acetyl-CoA synthetase: Rfer_2698, Rfer_2581, Rfer_0388.
Acetyl adenylate <=> Acetyl-CoA. Acetyl adenylate + CoA <=> AMP + Acetyl-CoA (R00236, EC 6.2.1.1). Catalysed by acetyl-CoA synthetase: Rfer_2698, Rfer_2581, Rfer_0388.
Acetyl-CoA => Acetoacetyl-CoA. 2 Acetyl-CoA <=> CoA + Acetoacetyl-CoA (R00238, EC 2.3.1.9). Catalysed by acetyl-CoA C-acetyltransferase: Rfer_2273, Rfer_2385, Rfer_2561, Rfer_1871, Rfer_2753, Rfer_3839, Rfer_0272, Rfer_1000, Rfer_3283, Rfer_2594.
Acetyl-CoA => (S)-Malate. (S)-Malate + CoA <=> Acetyl-CoA + H2O + Glyoxylate (R00472, EC 2.3.3.9). Catalysed by malate synthase: Rfer_3581.
Acetate <=> Acetyl-CoA. Succinyl-CoA + Acetate <=> Acetyl-CoA + Succinate (R10343, EC 2.8.3.18). Catalysed by succinyl-CoA:acetate CoA-transferase: Rfer_1216.
Acetyl-CoA => Malonyl-CoA. ATP + Acetyl-CoA + HCO3- <=> ADP + Orthophosphate + Malonyl-CoA (R00742, EC 6.4.1.2). Catalysed by acetyl-CoA carboxylase, biotin carboxylase subunit: Rfer_3352; acetyl-CoA carboxylase carboxyl transferase subunit alpha: Rfer_1351; acetyl-CoA carboxylase carboxyl transferase subunit beta: Rfer_1786; acetyl-CoA carboxylase biotin carboxyl carrier protein: Rfer_3353, Rfer_0129; acetyl-CoA/propionyl-CoA/long-chain acyl-CoA carboxylase, biotin carboxylase, biotin carboxyl carrier protein: Rfer_0868.
Acetyl-CoA <=> Acetate. Acetyl-CoA + Propanoate <=> Acetate + Propanoyl-CoA (R00928, EC 2.8.3.1). Catalysed by propionate CoA-transferase: Rfer_0767.
Acetyl-CoA => alpha-Isopropylmalate. alpha-Isopropylmalate + CoA <=> Acetyl-CoA + 3-Methyl-2-oxobutanoic acid + H2O (R01213, EC 2.3.3.13). Catalysed by 2-isopropylmalate synthase: Rfer_2345.
(R)-Lactate => Pyruvate. (R)-Lactate + 2 Ferricytochrome c <=> Pyruvate + 2 Ferrocytochrome c + 2 H+ (R00197, EC 1.1.2.4). Catalysed by D-lactate dehydrogenase (cytochrome): Rfer_1477.
Phosphoenolpyruvate => Pyruvate. Nucleoside triphosphate + Pyruvate <=> NDP + Phosphoenolpyruvate (R02320, EC 2.7.1.40). Catalysed by pyruvate kinase: Rfer_0205.
(S)-Malate <=> Fumarate. (S)-Malate <=> Fumarate + H2O (R01082, EC 4.2.1.2). Catalysed by fumarate hydratase, class I: Rfer_2583; fumarate hydratase, class II: Rfer_2365.
(S)-Lactate => Pyruvate. (S)-Lactate + 2 Ferricytochrome c <=> Pyruvate + 2 Ferrocytochrome c + 2 H+ (R00196, EC 1.1.2.3). Catalysed by L-lactate dehydrogenase (cytochrome): Rfer_2351.
Ethanol <=> Acetaldehyde. Ethanol + NADP+ <=> Acetaldehyde + NADPH + H+ (R00746, EC 1.1.1.2). Catalysed by alcohol dehydrogenase (NADP+): Rfer_2439.
Acetaldehyde <=> Acetyl-CoA. Acetaldehyde + CoA + NAD+ <=> Acetyl-CoA + NADH + H+ (R00228, EC 1.2.1.10). Catalysed by acetaldehyde/propanal dehydrogenase: Rfer_0455.
Acetaldehyde <=> Acetate. Acetaldehyde + NAD+ + H2O <=> Acetate + NADH + H+ (R00710, EC 1.2.1.3). Catalysed by aldehyde dehydrogenase (NAD+): Rfer_1025, Rfer_3585, Rfer_0986.
Acetaldehyde <=> Acetate. Acetaldehyde + NADP+ + H2O <=> Acetate + NADPH + H+ (R00711, EC 1.2.1.-). Catalysed by aldehyde dehydrogenase: Rfer_2866.
Ethanol <=> Acetaldehyde. Ethanol + NAD+ <=> Acetaldehyde + NADH + H+ (R00754, EC 1.1.1.1). Catalysed by S-(hydroxymethyl)glutathione dehydrogenase / alcohol dehydrogenase: Rfer_0121; alcohol dehydrogenase: Rfer_2865.
(R)-S-Lactoylglutathione => (R)-Lactate. (R)-S-Lactoylglutathione + H2O <=> Glutathione + (R)-Lactate (R01736, EC 3.1.2.6). Catalysed by hydroxyacylglutathione hydrolase: Rfer_1462, Rfer_0167.
(R)-Lactaldehyde <=> Methylglyoxal. (R)-Lactaldehyde + NAD+ <=> Methylglyoxal + NADH + H+ (R02527, EC 1.1.1.79). Catalysed by glyoxylate/hydroxypyruvate reductase: Rfer_3829.
(R)-S-Lactoylglutathione <=> Methylglyoxal. (R)-S-Lactoylglutathione <=> Glutathione + Methylglyoxal (R02530, EC 4.4.1.5). Catalysed by lactoylglutathione lyase: Rfer_2552, Rfer_2801.

[Other genes on the map]
Rfer_2144: D-isomer specific 2-hydroxyacid dehydrogenase, NAD-binding [K00090; EC 1.1.1.79, 1.1.1.81, 1.1.1.215]

[Compounds on the reference map, across all species]
Pyruvate; Acetyl-CoA; Acetate; Oxaloacetate; Succinate; Formate; Thiamin diphosphate; Phosphoenolpyruvate; Malonyl-CoA; Acetaldehyde; Fumarate; (S)-Malate; (S)-Lactate; Acetyl phosphate; (R)-Lactate; Acetoacetyl-CoA; (S)-Lactaldehyde; Ethanol; Methylglyoxal; (R)-Lactaldehyde; (R)-2-Hydroxybutane-1,2,4-tricarboxylate; (R)-2-Ethylmalate; alpha-Isopropylmalate; Acetylenedicarboxylate; (R)-S-Lactoylglutathione; 2-Hydroxyethylenedicarboxylate; 2-(alpha-Hydroxyethyl)thiamine diphosphate; Acetyl adenylate; 2-Propylmalate; Enzyme N6-(lipoyl)lysine; Enzyme N6-(dihydrolipoyl)lysine; [Dihydrolipoyllysine-residue acetyltransferase] S-acetyldihydrolipoyllysine

[Modules complete in this genome]
Phosphate acetyltransferase-acetate kinase pathway, acetyl-CoA => acetate (M00579)
CAM (Crassulacean acid metabolism), dark (M00168)
Pyruvate oxidation, pyruvate => acetyl-CoA (M00307)
CAM (Crassulacean acid metabolism), light (M00169)

[Related pathways]
Glycolysis / Gluconeogenesis; Citrate cycle (TCA cycle); Fatty acid biosynthesis; Alanine, aspartate and glutamate metabolism; Glycine, serine and threonine metabolism; Valine, leucine and isoleucine biosynthesis; Lysine biosynthesis; Glyoxylate and dicarboxylate metabolism; Propanoate metabolism; Butanoate metabolism; Nicotinate and nicotinamide metabolism
